Organism: Acromyrmex charruanus. Proteins placed by automatic annotation (unreviewed entries).

Sub-pathway: CDP-diacylglycerol from sn-glycerol 3-phosphate
Step 3 of 3: phosphatidate cytidylyltransferase (EC 2.7.7.41). Genes: Cdsa (G6Z76_0000681, A0A836GDP2)
  a 1,2-diacyl-sn-glycero-3-phosphate + CTP + H(+) = a CDP-1,2-diacyl-sn-glycerol + diphosphate [RHEA:16229]

Not placed at a step:
Other members. Genes: Tamm41 (G6Z76_0011290, A0A836FPE3)

Pathway: CDP-diacylglycerol biosynthesis (phospholipid metabolism) in Acromyrmex charruanus.
